# Protein biosynthesis > ribosome biogenesis > large ribosomal subunit (LSU) > LSU proteome > component RPP1

Organism: Pisum sativum
Source: MapMan bin assignment (PLAZA 5.0)

Genes assigned to this bin (3):
- Psat0s3561g0080
- Psat0s3525g0120
- Psat5g072320

Identifier: 17.1.2.1.46
Parent bin: Protein biosynthesis > ribosome biogenesis > large ribosomal subunit (LSU) > LSU proteome
